Nicotinate and nicotinamide metabolism - Luteipulveratus mongoliensis
KEGG pathway lmoi00760
Organism: Luteipulveratus mongoliensis (Prokaryotes > Bacteria > Actinomycetota > Luteipulveratus)
Genes are placed on KEGG's reference pathway by orthology. The organism may not use every step.
Class: Metabolism > Metabolism of cofactors and vitamins

[NAD biosynthesis, aspartate => quinolinate => NAD (module M00115, complete in this genome)]
1) L-Aspartate => Iminoaspartate. L-Aspartate + Oxygen <=> Iminoaspartate + Hydrogen peroxide (R00481, EC 1.4.3.16). Catalysed by L-aspartate oxidase: VV02_19725.
2) Iminoaspartate => Quinolinate. Quinolinate + 2 H2O + Orthophosphate <=> Iminoaspartate + Glycerone phosphate (R04292, EC 2.5.1.72). Catalysed by quinolinate synthase: VV02_19720.
3) Quinolinate => Nicotinate D-ribonucleotide. Nicotinate D-ribonucleotide + Diphosphate + CO2 <=> Quinolinate + 5-Phospho-alpha-D-ribose 1-diphosphate (R03348, EC 2.4.2.19). Catalysed by nicotinate-nucleotide pyrophosphorylase (carboxylating): VV02_19730.
4) Nicotinate D-ribonucleotide <=> Deamino-NAD+. ATP + Nicotinate D-ribonucleotide <=> Diphosphate + Deamino-NAD+ (R03005, EC 2.7.7.18). Catalysed by nicotinate-nucleotide adenylyltransferase: VV02_12570.
5) Deamino-NAD+ => NAD+. ATP + Deamino-NAD+ + L-Glutamine + H2O <=> AMP + Diphosphate + NAD+ + L-Glutamate (R00257, EC 6.3.5.1). Catalysed by NAD+ synthase (glutamine-hydrolysing): nadE (VV02_04010).

[Further reactions]
- Maleic acid <=> Fumarate (R01087, EC 5.2.1.1). Catalysed by maleate isomerase: VV02_11305.
- Succinate semialdehyde => Succinate. Succinate semialdehyde + NAD+ + H2O <=> Succinate + NADH + H+ (R00713, EC 1.2.1.16). Catalysed by succinate-semialdehyde dehydrogenase / glutarate-semialdehyde dehydrogenase: gabD2 (VV02_09575), VV02_11275, VV02_12135.
- Succinate semialdehyde => Succinate. Succinate semialdehyde + NADP+ + H2O <=> Succinate + NADPH + H+ (R00714, EC 1.2.1.16, 1.2.1.79). Catalysed by succinate-semialdehyde dehydrogenase / glutarate-semialdehyde dehydrogenase: gabD2, VV02_11275, VV02_12135.
- Nicotinate D-ribonucleotide <=> Nicotinate. Nicotinate D-ribonucleotide + Diphosphate + ADP + Orthophosphate <=> Nicotinate + 5-Phospho-alpha-D-ribose 1-diphosphate + ATP + H2O + H+ (R01724, EC 6.3.4.21). Catalysed by nicotinate phosphoribosyltransferase: VV02_11445.
- Nicotinate D-ribonucleotide => Nicotinate D-ribonucleoside. Nicotinate D-ribonucleotide + H2O <=> Nicotinate D-ribonucleoside + Orthophosphate (R03346, EC 3.1.3.5). Catalysed by 5'-nucleotidase: VV02_07160; 5'-nucleotidase: VV02_09975; 5'-nucleotidase / UDP-sugar diphosphatase: VV02_25005.
- Nicotinate D-ribonucleoside <=> Nicotinate. Nicotinate D-ribonucleoside + Orthophosphate <=> Nicotinate + alpha-D-Ribose 1-phosphate + H+ (R02295, EC 2.4.2.1). Catalysed by purine-nucleoside phosphorylase: VV02_10265.
- Deamino-NAD+ => Nicotinate D-ribonucleotide. Deamino-NAD+ + H2O <=> AMP + Nicotinate D-ribonucleotide (R03004, EC 3.6.1.22). Catalysed by NAD+ diphosphatase: VV02_20110.
- Nicotinamide => Nicotinate. Nicotinamide + H2O <=> Nicotinate + Ammonia (R01268, EC 3.5.1.19). Catalysed by nicotinamidase/pyrazinamidase: VV02_11410.
- NAD+ => Nicotinamide D-ribonucleotide. NAD+ + H2O <=> AMP + Nicotinamide D-ribonucleotide (R00103, EC 3.6.1.22). Catalysed by NAD+ diphosphatase: VV02_20110.
- Nicotinamide D-ribonucleotide <=> NAD+. ATP + Nicotinamide D-ribonucleotide <=> Diphosphate + NAD+ (R00137, EC 2.7.7.18). Catalysed by nicotinate-nucleotide adenylyltransferase: VV02_12570.
- NAD+ => NADP+. ATP + NAD+ <=> ADP + NADP+ (R00104, EC 2.7.1.23). Catalysed by NAD+ kinase: VV02_13785.
- NAD+ <=> NADP+. NADPH + NAD+ + H+ <=> NADP+ + NADH + H+ (R13176, EC 7.1.1.1). Catalysed by proton-translocating NAD(P)+ transhydrogenase subunit alpha: VV02_05955; proton-translocating NAD(P)+ transhydrogenase subunit beta: pntB (VV02_05960).
- Nicotinamide D-ribonucleotide => Nicotinate D-ribonucleotide. Nicotinamide D-ribonucleotide + H2O <=> Nicotinate D-ribonucleotide + Ammonia (R02322, EC 3.5.1.42). Catalysed by nicotinamide-nucleotide amidase: VV02_18125.
- Nicotinamide D-ribonucleotide => Nicotinamide-beta-riboside. Nicotinamide D-ribonucleotide + H2O <=> Nicotinamide-beta-riboside + Orthophosphate (R02323, EC 3.1.3.5). Catalysed by 5'-nucleotidase: VV02_07160; 5'-nucleotidase: VV02_09975; 5'-nucleotidase / UDP-sugar diphosphatase: VV02_25005.
- Nicotinamide-beta-riboside <=> Nicotinamide. Nicotinamide-beta-riboside + Orthophosphate <=> Nicotinamide + alpha-D-Ribose 1-phosphate (R02294, EC 2.4.2.1). Catalysed by purine-nucleoside phosphorylase: VV02_10265.

[Modules complete in this genome]
- NAD biosynthesis, aspartate => quinolinate => NAD (M00115)
